Organism: Daucus carota
Source: PlantRegMap
Method: promoter scan with the factor's binding motif, no further support

Genes with the motif in their promoter (545):
DCAR_000185, DCAR_000358, DCAR_000519, DCAR_000560, DCAR_000562, DCAR_000595, DCAR_000730, DCAR_000890, DCAR_000954, DCAR_001033, DCAR_001088, DCAR_001175, DCAR_001244, DCAR_001252, DCAR_001281, DCAR_001434, DCAR_001458, DCAR_001482, DCAR_001515, DCAR_001576, DCAR_001614, DCAR_001639, DCAR_001685, DCAR_001690, DCAR_001814,
DCAR_001827, DCAR_001901, DCAR_002020, DCAR_002088, DCAR_002124, DCAR_002197, DCAR_002224, DCAR_002284, DCAR_002316, DCAR_002350, DCAR_002411, DCAR_002465, DCAR_002538, DCAR_002548, DCAR_002614, DCAR_002664, DCAR_002714, DCAR_002732, DCAR_002766, DCAR_002791, DCAR_002838, DCAR_002840, DCAR_002883, DCAR_002985, DCAR_003059,
DCAR_003071, DCAR_003195, DCAR_003217, DCAR_003280, DCAR_003294, DCAR_003328, DCAR_003346, DCAR_003371, DCAR_003392, DCAR_003498, DCAR_003638, DCAR_003719, DCAR_003784, DCAR_003791, DCAR_003898, DCAR_003921, DCAR_004060, DCAR_004070, DCAR_004171, DCAR_004188, DCAR_004220, DCAR_004230, DCAR_004233, DCAR_004241, DCAR_004314,
DCAR_004496, DCAR_004503, DCAR_004554, DCAR_004562, DCAR_004564, DCAR_004580, DCAR_004592, DCAR_004660, DCAR_004737, DCAR_004747, DCAR_004800, DCAR_004816, DCAR_004827, DCAR_004966, DCAR_005047, DCAR_005074, DCAR_005178, DCAR_005268, DCAR_005346, DCAR_005358, DCAR_005404, DCAR_005430, DCAR_005482, DCAR_005484, DCAR_005519,
DCAR_005552, DCAR_005583, DCAR_005609, DCAR_005639, DCAR_005752, DCAR_005902, DCAR_005950, DCAR_005996, DCAR_006193, DCAR_006225, DCAR_006267, DCAR_006390, DCAR_006439, DCAR_006533, DCAR_006566, DCAR_006724, DCAR_006810, DCAR_006855, DCAR_006944, DCAR_006950, DCAR_006968, DCAR_006980, DCAR_006991, DCAR_007042, DCAR_007050,
DCAR_007071, DCAR_007158, DCAR_007197, DCAR_007208, DCAR_007318, DCAR_007380, DCAR_007453, DCAR_007520, DCAR_007532, DCAR_007669, DCAR_007995, DCAR_008068, DCAR_008122, DCAR_008180, DCAR_008233, DCAR_008272, DCAR_008298, DCAR_008347, DCAR_008360, DCAR_008368, DCAR_008382, DCAR_008426, DCAR_008566, DCAR_008622, DCAR_008633,
DCAR_008669, DCAR_008670, DCAR_008733, DCAR_008753, DCAR_008765, DCAR_008774, DCAR_008843, DCAR_008880, DCAR_008924, DCAR_008931, DCAR_008941, DCAR_009017, DCAR_009099, DCAR_009159, DCAR_009318, DCAR_009439, DCAR_009601, DCAR_009623, DCAR_009669, DCAR_009680, DCAR_009818, DCAR_009850, DCAR_009855, DCAR_009939, DCAR_009950,
DCAR_009965, DCAR_010014, DCAR_010017, DCAR_010091, DCAR_010112, DCAR_010130, DCAR_010154, DCAR_010240, DCAR_010318, DCAR_010539, DCAR_010599, DCAR_010638, DCAR_010661, DCAR_010718, DCAR_010728, DCAR_010843, DCAR_010873, DCAR_010901, DCAR_010941, DCAR_011060, DCAR_011066, DCAR_011092, DCAR_011131, DCAR_011211, DCAR_011270,
DCAR_011326, DCAR_011484, DCAR_011605, DCAR_011618, DCAR_011783, DCAR_011891, DCAR_011993, DCAR_012032, DCAR_012085, DCAR_012149, DCAR_012174, DCAR_012225, DCAR_012268, DCAR_012447, DCAR_012656, DCAR_012662, DCAR_012726, DCAR_012892, DCAR_012908, DCAR_012925, DCAR_013015, DCAR_013029, DCAR_013112, DCAR_013155, DCAR_013225,
DCAR_013230, DCAR_013267, DCAR_013305, DCAR_013387, DCAR_013492, DCAR_013526, DCAR_013564, DCAR_013639, DCAR_013725, DCAR_013730, DCAR_013782, DCAR_013818, DCAR_013931, DCAR_014066, DCAR_014108, DCAR_014164, DCAR_014207, DCAR_014215, DCAR_014430, DCAR_014431, DCAR_014544, DCAR_014548, DCAR_014561, DCAR_014602, DCAR_014639,
DCAR_014663, DCAR_014805, DCAR_014844, DCAR_014850, DCAR_014903, DCAR_014994, DCAR_014997, DCAR_015098, DCAR_015232, DCAR_015233, DCAR_015318, DCAR_015360, DCAR_015408, DCAR_015420, DCAR_015502, DCAR_015511, DCAR_015518, DCAR_015871, DCAR_016017, DCAR_016129, DCAR_016139, DCAR_016224, DCAR_016241, DCAR_016354, DCAR_016443,
DCAR_016460, DCAR_016540, DCAR_016542, DCAR_016551, DCAR_016569, DCAR_016578, DCAR_016688, DCAR_016703, DCAR_016853, DCAR_016882, DCAR_016886, DCAR_016964, DCAR_017044, DCAR_017085, DCAR_017088, DCAR_017119, DCAR_017122, DCAR_017227, DCAR_017359, DCAR_017475, DCAR_017596, DCAR_017660, DCAR_017683, DCAR_017685, DCAR_017687,
DCAR_017717, DCAR_017734, DCAR_017798, DCAR_017956, DCAR_017982, DCAR_017996, DCAR_018006, DCAR_018009, DCAR_018069, DCAR_018118, DCAR_018188, DCAR_018290, DCAR_018326, DCAR_018360, DCAR_018363, DCAR_018487, DCAR_018629, DCAR_018722, DCAR_018789, DCAR_018790, DCAR_018830, DCAR_018852, DCAR_018853, DCAR_019048, DCAR_019100,
DCAR_019142, DCAR_019203, DCAR_019259, DCAR_019285, DCAR_019286, DCAR_019367, DCAR_019383, DCAR_019387, DCAR_019471, DCAR_019472, DCAR_019501, DCAR_019539, DCAR_019544, DCAR_019595, DCAR_019689, DCAR_019730, DCAR_019781, DCAR_019840, DCAR_019975, DCAR_020027, DCAR_020241, DCAR_020383, DCAR_020388, DCAR_020464, DCAR_020477,
DCAR_020500, DCAR_020550, DCAR_020562, DCAR_020725, DCAR_020736, DCAR_020816, DCAR_020820, DCAR_020831, DCAR_020875, DCAR_020920, DCAR_020981, DCAR_021266, DCAR_021319, DCAR_021344, DCAR_021386, DCAR_021393, DCAR_021454, DCAR_021466, DCAR_021495, DCAR_021505, DCAR_021632, DCAR_021674, DCAR_021742, DCAR_021785, DCAR_021801,
DCAR_021840, DCAR_021914, DCAR_021969, DCAR_022073, DCAR_022076, DCAR_022098, DCAR_022146, DCAR_022311, DCAR_022317, DCAR_022331, DCAR_022367, DCAR_022425, DCAR_022463, DCAR_022476, DCAR_022543, DCAR_022564, DCAR_022565, DCAR_022637, DCAR_022744, DCAR_022755, DCAR_022894, DCAR_022915, DCAR_022979, DCAR_023002, DCAR_023095,
DCAR_023096, DCAR_023399, DCAR_023413, DCAR_023443, DCAR_023470, DCAR_023735, DCAR_023757, DCAR_023823, DCAR_023865, DCAR_023902, DCAR_023937, DCAR_023976, DCAR_024066, DCAR_024096, DCAR_024236, DCAR_024285, DCAR_024346, DCAR_024436, DCAR_024487, DCAR_024586, DCAR_024612, DCAR_024683, DCAR_024760, DCAR_024771, DCAR_024850,
DCAR_024867, DCAR_024949, DCAR_025004, DCAR_025073, DCAR_025130, DCAR_025336, DCAR_025391, DCAR_025394, DCAR_025471, DCAR_025525, DCAR_025553, DCAR_025668, DCAR_025711, DCAR_025785, DCAR_025797, DCAR_025836, DCAR_025935, DCAR_026006, DCAR_026125, DCAR_026162, DCAR_026202, DCAR_026227, DCAR_026276, DCAR_026301, DCAR_026317,
DCAR_026355, DCAR_026403, DCAR_026433, DCAR_026596, DCAR_026696, DCAR_026724, DCAR_026747, DCAR_026885, DCAR_026889, DCAR_026914, DCAR_027036, DCAR_027106, DCAR_027193, DCAR_027252, DCAR_027552, DCAR_027806, DCAR_027878, DCAR_027995, DCAR_027997, DCAR_028149, DCAR_028239, DCAR_028386, DCAR_028455, DCAR_028464, DCAR_028479,
DCAR_028733, DCAR_028832, DCAR_028923, DCAR_028964, DCAR_029003, DCAR_029161, DCAR_029189, DCAR_029231, DCAR_029259, DCAR_029316, DCAR_029338, DCAR_029347, DCAR_029357, DCAR_029379, DCAR_029411, DCAR_029532, DCAR_029539, DCAR_029553, DCAR_029642, DCAR_029657, DCAR_029823, DCAR_029869, DCAR_029886, DCAR_030028, DCAR_030169,
DCAR_030264, DCAR_030285, DCAR_030404, DCAR_030518, DCAR_030542, DCAR_030543, DCAR_030550, DCAR_030581, DCAR_030636, DCAR_030641, DCAR_030648, DCAR_030649, DCAR_030708, DCAR_030774, DCAR_030778, DCAR_030800, DCAR_030818, DCAR_031003, DCAR_031020, DCAR_031026, DCAR_031027, DCAR_031028, DCAR_031113, DCAR_031147, DCAR_031237,
DCAR_031278, DCAR_031307, DCAR_031389, DCAR_031506, DCAR_031565, DCAR_031586, DCAR_031600, DCAR_031631, DCAR_031799, DCAR_031807, DCAR_031912, DCAR_032030, DCAR_032171, DCAR_032177, DCAR_032224, DCAR_032229, DCAR_032247, DCAR_032329, DCAR_032330, DCAR_032488

Regulon: DCAR_018724 targets
